Organism: Pseudomonas helleri. Proteins placed by automatic annotation (unreviewed entries).

Sub-pathway: malonyl-CoA from acetyl-CoA
Step 1 of 1: biotin carboxylase (EC 6.3.4.14). Genes: accC (GHO30_20705, A0A6A7YKM9)
  N(6)-biotinyl-L-lysyl-[protein] + hydrogencarbonate + ATP = N(6)-carboxybiotinyl-L-lysyl-[protein] + ADP + phosphate + H(+) [RHEA:13501]
Step 1 of 1: acetyl-CoA carboxytransferase (EC 2.1.3.15). Genes: accA (GHO30_18865, A0A0J6IDG0), accD (GHO30_08130, A0A0J6JE11)
  N(6)-carboxybiotinyl-L-lysyl-[protein] + acetyl-CoA = N(6)-biotinyl-L-lysyl-[protein] + malonyl-CoA [RHEA:54728]

Pathway: malonyl-CoA biosynthesis (lipid metabolism) in Pseudomonas helleri.
